Organism: Schrenkiella parvula
Source: MapMan bin assignment (PLAZA 5.0)

Genes assigned to this bin (6):
Sp4g11610 Sp4g29590 Sp5g00680 Sp5g08810 Sp5g15240 Sp6g20960

MapMan bin: Carbohydrate metabolism > nucleotide sugar biosynthesis > UDP-D-xylose biosynthesis > UDP-D-glucuronic acid decarboxylase
Identifier: 3.13.5.1
Parent bin: Carbohydrate metabolism > nucleotide sugar biosynthesis > UDP-D-xylose biosynthesis
